1944635.3 (emmamglass/ProbioticsAndWomensHealth): Phenylalanine metabolism
Organism: Sutterella seckii
9 reactions and 28 genes.
The model file names no subsystems; reactions are grouped by the subsystem or pathway that their identifiers have in BiGG, VMH, KEGG or MetaCyc, so a group may be only a fragment of its pathway.
Gene identifiers with a prefix, such as sphk:SKP52_24600, appear to be sequence matches in KEGG and can belong to other species.

reaction | equation | compartment | EC | gene rule | PMID
rxn01037_c: N-Benzoylglycine amidohydrolase | Hippurate + H2O <=> Benzoate + Glycine | cytosol | 3.5.1.32 | sphk:SKP52_24600 or bapi:BBC0122_000750 or buf:D8682_18605 or dac:Daci_4012 or pfb:VO64_4547 or bub:BW23_79 or chrm:FYK34_07555 or ngl:RG1141_CH37520 or reu:Reut_B5812 or pht:BLM14_26100 or rhx:AMK02_PB00005 or aav:Aave_3677 | -
rxn37816_c: 2,3-Dehydroadipyl-Coa Hydratase | (3S)-3-Hydroxyadipyl-CoA <=> 5-Carboxy-2-pentenoyl-CoA + H2O | cytosol | 4.2.1.17 | zdf:AN401_12610 or dex:HWD60_13890 | -
rxn38254_c: Phenylalanine Transaminase | L-Glutamate + Phenylpyruvate <=> 2-Oxoglutarate + L-Phenylalanine | cytosol | 2.6.1.1, 2.6.1.5, 2.6.1.57 | sutt:SUTMEG_13210 or sutk:FG381_04470 or sutk:FG381_00580 or sutk:FG381_02495 | -
rxn32389_c: 2-phenylacetamide amidohydrolase | 2-Phenylacetamide + H2O + H+ <=> NH3 + PACT | cytosol | 3.5.1.4 | vei:Veis_0353 or lagg:B0E33_10030 | -
rxn30045_c: Phenylacetate-Coa Ligase | PACT + ATP + CoA => Phenylacetyl-CoA + PPi + AMP + 2 H+ | cytosol | 6.2.1.30 | dba:Dbac_1405 or dwd:DSCW_47150 or dov:DSCO28_35770 | -
rxn16679_c: Phenylacetyl-Coa:Oxygen Oxidoreductase (1,2-Epoxidizing) | NADPH + O2 + H+ + Phenylacetyl-CoA => 2-(1,2-Epoxy-1,2-dihydrophenyl)acetyl-CoA + H2O + NADP | cytosol | 1.14.13.149 | hyp:A0257_18515 | -
rxn04999_c: phenylacetyl-CoA:quinone oxidoreductase | 2 Chinone + H2O + Phenylacetyl-CoA <=> Phenylglyoxylyl-CoA + 2 Quinol | cytosol | 1.17.5.1 | azo:azo1947 or azi:AzCIB_2846 or azd:CDA09_15515 | -
rxn05047_c: phenylglyoxylyl-CoA hydrolase | H2O + Phenylglyoxylyl-CoA => Benzoylformate + CoA + H+ | cytosol | 3.1.2.25 | azo:azo1947 or azi:AzCIB_2846 or azd:CDA09_15515 | -
rxn38314_c: Phenylpyruvate Dioxygenase | O2 + Phenylpyruvate => 2-Hydroxyphenylacetate + CO2 | cytosol | 1.13.11.27 | erwi:GN242_11375 | -